# Histidine metabolism - Curtobacterium sp. BH-2-1-1
KEGG pathway cub00340
Organism: Curtobacterium sp. BH-2-1-1 (Prokaryotes > Bacteria > Actinomycetota > Curtobacterium)
Derived from the reference map by orthology, which does not show that the pathway is active here.
Class: Metabolism > Amino acid metabolism

[Histidine biosynthesis, PRPP => histidine (module M00026, complete in this genome)]
1. 5-Phospho-alpha-D-ribose 1-diphosphate <=> 1-(5-Phospho-D-ribosyl)-ATP. 1-(5-Phospho-D-ribosyl)-ATP + Diphosphate <=> ATP + 5-Phospho-alpha-D-ribose 1-diphosphate (R01071, EC 2.4.2.17). Catalysed by ATP phosphoribosyltransferase: BJK06_00270.
2. 1-(5-Phospho-D-ribosyl)-ATP => Phosphoribosyl-AMP. 1-(5-Phospho-D-ribosyl)-ATP + H2O <=> Phosphoribosyl-AMP + Diphosphate (R04035, EC 3.6.1.31). Catalysed by phosphoribosyl-ATP pyrophosphohydrolase: BJK06_00275.
3. Phosphoribosyl-AMP => 5-(5-Phospho-D-ribosylaminoformimino)-1-(5-phosphoribosyl)-imidazole-4-carboxamide. Phosphoribosyl-AMP + H2O <=> 5-(5-Phospho-D-ribosylaminoformimino)-1-(5-phosphoribosyl)-imidazole-4-carboxamide (R04037, EC 3.5.4.19). Catalysed by phosphoribosyl-AMP cyclohydrolase: BJK06_00260.
4. 5-(5-Phospho-D-ribosylaminoformimino)-1-(5-phosphoribosyl)-imidazole-4-carboxamide <=> N-(5'-Phospho-D-1'-ribulosylformimino)-5-amino-1-(5''-phospho-D-ribosyl)-4-imidazolecarboxamide (R04640, EC 5.3.1.16). Catalysed by phosphoribosyl isomerase A: BJK06_02020.
5. N-(5'-Phospho-D-1'-ribulosylformimino)-5-amino-1-(5''-phospho-D-ribosyl)-4-imidazolecarboxamide => D-erythro-1-(Imidazol-4-yl)glycerol 3-phosphate. N-(5'-Phospho-D-1'-ribulosylformimino)-5-amino-1-(5''-phospho-D-ribosyl)-4-imidazolecarboxamide + L-Glutamine <=> D-erythro-1-(Imidazol-4-yl)glycerol 3-phosphate + 1-(5'-Phosphoribosyl)-5-amino-4-imidazolecarboxamide + L-Glutamate (R04558, EC 4.3.2.10). Catalysed by imidazole glycerol-phosphate synthase subunit HisF: BJK06_00265; imidazole glycerol-phosphate synthase subunit HisH: BJK06_02025.
6. D-erythro-1-(Imidazol-4-yl)glycerol 3-phosphate => 3-(Imidazol-4-yl)-2-oxopropyl phosphate. D-erythro-1-(Imidazol-4-yl)glycerol 3-phosphate <=> 3-(Imidazol-4-yl)-2-oxopropyl phosphate + H2O (R03457, EC 4.2.1.19). Catalysed by imidazoleglycerol-phosphate dehydratase: BJK06_02030.
7. 3-(Imidazol-4-yl)-2-oxopropyl phosphate <=> L-Histidinol phosphate. L-Histidinol phosphate + 2-Oxoglutarate <=> 3-(Imidazol-4-yl)-2-oxopropyl phosphate + L-Glutamate (R03243, EC 2.6.1.9). Catalysed by histidinol-phosphate aminotransferase: BJK06_02035, BJK06_06260.
8. L-Histidinol phosphate => L-Histidinol. L-Histidinol phosphate + H2O <=> L-Histidinol + Orthophosphate (R03013, EC 3.1.3.15). Catalysed by histidinol-phosphatase: BJK06_01155.
9. L-Histidinol => L-Histidinal. L-Histidinol + NAD+ <=> L-Histidinal + NADH + H+ (R03012, EC 1.1.1.23). Catalysed by histidinol dehydrogenase: BJK06_15645.
10. L-Histidinal => L-Histidine. L-Histidinal + H2O + NAD+ <=> L-Histidine + NADH + H+ (R01163, EC 1.1.1.23). Catalysed by histidinol dehydrogenase: BJK06_15645.

[Modules complete in this genome]
Histidine biosynthesis, PRPP => histidine (M00026)
